# Sphingolipid metabolism - Nguyenibacter sp. L1
KEGG pathway ngu00600
Organism: Nguyenibacter sp. L1 (Prokaryotes > Bacteria > Alphaproteobacteria > Nguyenibacter)
Projected from a reference pathway through KEGG orthologs, so not all of it need apply to this organism.
Class: Metabolism > Lipid metabolism

[Reactions]
- N-Acylsphingosine => Glucosylceramide. UDP-glucose + N-Acylsphingosine <=> UDP + Glucosylceramide (R01497, EC 2.4.1.80). Catalysed by ceramide glucosyltransferase: hpnI (QN315_15235).
- Gangliotriaosylceramide-II3 sulfate => Lactosylceramide sulfate. Gangliotriaosylceramide-II3 sulfate + H2O <=> Lactosylceramide sulfate + N-Acetyl-D-galactosamine (R12963, EC 3.2.1.52). Catalysed by hexosaminidase: QN315_12150, QN315_12860.
- Globoside => alpha-D-Galactosyl-(1->4)-beta-D-galactosyl-(1->4)-beta-D-glucosyl-(1<->1)-ceramide. alpha-D-Galactosyl-(1->4)-beta-D-galactosyl-(1->4)-beta-D-glucosyl-(1<->1)-ceramide + N-Acetyl-D-galactosamine <=> Globoside + H2O (R04184, EC 3.2.1.52). Catalysed by hexosaminidase: QN315_12150, QN315_12860.
- N-Acetyl-D-galactosaminyl-(N-acetylneuraminyl)-D-galactosyl-D-glucosylceramide => GM3. N-Acetyl-D-galactosaminyl-(N-acetylneuraminyl)-D-galactosyl-D-glucosylceramide + H2O <=> GM3 + N-Acetyl-D-galactosamine (R04586, EC 3.2.1.52). Catalysed by hexosaminidase: QN315_12150, QN315_12860.
- GA2 => Lactosylceramide. GA2 + H2O <=> Lactosylceramide + N-Acetyl-D-galactosamine (R03492, EC 3.2.1.52). Catalysed by hexosaminidase: QN315_12150, QN315_12860.
